A KEGG organism pathway
Organism: Mycolicibacterium pallens (Prokaryotes > Bacteria > Actinomycetota > Mycolicibacterium)
Genes are placed on KEGG's reference pathway by orthology. The organism may not use every step.

Genes
rnc (K0O64_10275): ribonuclease III [K03685; EC 3.1.26.3]
orn (K0O64_20670): oligoribonuclease [K13288; EC 3.1.-.-]

Name of this pathway: Ribosome biogenesis in eukaryotes - Mycolicibacterium pallens
KEGG pathway mpae03008
Class: Genetic Information Processing > Translation
